Pathway: Sulfur metabolism - Polypterus senegalus (gray bichir)
KEGG pathway psex00920
Organism: Polypterus senegalus (gray bichir) (Eukaryotes > Animals > Fishes > other Actinopterygii)
The steps and any description are KEGG's general ones. This genome's genes are matched to them by orthology.
Class: Metabolism > Energy metabolism

Reactions:
- Sulfate <=> Adenylyl sulfate. ATP + Sulfate <=> Diphosphate + Adenylyl sulfate (R00529, EC 2.7.7.4). Catalysed by 3'-phosphoadenosine 5'-phosphosulfate synthase: papss1 (120532816).
- Adenylyl sulfate => 3'-Phosphoadenylyl sulfate. ATP + Adenylyl sulfate <=> ADP + 3'-Phosphoadenylyl sulfate (R00509, EC 2.7.1.25). Catalysed by 3'-phosphoadenosine 5'-phosphosulfate synthase: papss1.
- 3'-Phosphoadenylyl sulfate => Adenylyl sulfate. 3'-Phosphoadenylyl sulfate + H2O <=> Adenylyl sulfate + Orthophosphate (R00508, EC 3.1.3.7). Catalysed by 3'(2'), 5'-bisphosphate nucleotidase: bpnt1 (120526410); Golgi-resident PAP phosphatase: bpnt2 (120530236).
- Sulfite => Sulfate. Sulfite + Oxygen + H2O <=> Sulfate + Hydrogen peroxide (R00533, EC 1.8.3.1). Catalysed by sulfite oxidase: suox (120525218).
- Hydrogen sulfide => S-Sulfanylglutathione. Hydrogen sulfide + Glutathione + Quinone <=> S-Sulfanylglutathione + Hydroquinone (R11929, EC 1.8.5.8). Catalysed by eukaryotic sulfide quinone oxidoreductase: sqor (120541329).
- S-Sulfanylglutathione => Sulfite. S-Sulfanylglutathione + Oxygen + H2O <=> Glutathione + Sulfite (R08678, EC 1.13.11.18). Catalysed by sulfur dioxygenase: 120536908, ethe1 (120540111).
- Methanethiol => Hydrogen sulfide. Methanethiol + Oxygen + H2O <=> Hydrogen sulfide + Formaldehyde + Hydrogen peroxide (R01851, EC 1.8.3.4). Catalysed by methanethiol oxidase: selenbp1 (120527154).
- Thiosulfate => Sulfite. Thiosulfate + Cyanide ion <=> Sulfite + Thiocyanate (R01931, EC 2.8.1.1). Catalysed by thiosulfate/3-mercaptopyruvate sulfurtransferase: mpst (120536956).
